A KEGG organism pathway
Organism: Dialister hominis (Prokaryotes > Bacteria > other Bacillota > Dialister)
The steps and any description are KEGG's general ones. This genome's genes are matched to them by orthology.

Reaction sequence 1:
1) Tetrahydrofolate <=> 5,10-Methylenetetrahydrofolate. 5,10-Methylenetetrahydrofolate + Glycine + H2O <=> Tetrahydrofolate + L-Serine (R00945, EC 2.1.2.1). Catalysed by glycine hydroxymethyltransferase: glyA (Dia5BBH33_07890).
2) 5,10-Methylenetetrahydrofolate <=> 5,10-Methenyltetrahydrofolate. 5,10-Methylenetetrahydrofolate + NADP+ <=> 5,10-Methenyltetrahydrofolate + NADPH (R01220, EC 1.5.1.5). Catalysed by methylenetetrahydrofolate dehydrogenase (NADP+) / methenyltetrahydrofolate cyclohydrolase: folD (Dia5BBH33_12450).
3) 5,10-Methenyltetrahydrofolate <=> 10-Formyltetrahydrofolate. 5,10-Methenyltetrahydrofolate + H2O <=> 10-Formyltetrahydrofolate + H+ (R01655, EC 3.5.4.9). Catalysed by methylenetetrahydrofolate dehydrogenase (NADP+) / methenyltetrahydrofolate cyclohydrolase: folD.
4) 10-Formyltetrahydrofolate <=> Tetrahydrofolate. Tetrahydrofolate + Formate + ATP <=> ADP + Orthophosphate + 10-Formyltetrahydrofolate (R00943, EC 6.3.4.3). Catalysed by formate--tetrahydrofolate ligase: fhs (Dia5BBH33_12460).

Reaction sequence 2 (genes listed for only part of it):
1) L-Methionine => S-Adenosyl-L-methionine. Orthophosphate + Diphosphate + S-Adenosyl-L-methionine <=> ATP + L-Methionine + H2O (R00177, EC 2.5.1.6). Catalysed by S-adenosylmethionine synthetase: metK (Dia5BBH33_09210).
2) S-Adenosyl-L-methionine => S-Adenosyl-L-homocysteine. S-Adenosyl-L-methionine + DNA cytosine <=> S-Adenosyl-L-homocysteine + 5-Methylcytosine in DNA (R04858, EC 2.1.1.37). Catalysed by DNA (cytosine-5)-methyltransferase 1: Dia5BBH33_16590.
3) S-Adenosyl-L-homocysteine => L-Homocysteine. S-Adenosyl-L-homocysteine + H2O <=> Adenosine + L-Homocysteine (R00192, EC 3.13.2.1). Catalysed by adenosylhomocysteinase: ahcY (Dia5BBH33_09080).
4) L-Serine + L-Homocysteine => L-Cystathionine. Reaction R01290. No gene is listed for this step.

Further reactions:
5-Methyltetrahydrofolate <=> Tetrahydrofolate. 5-Methyltetrahydrofolate + L-Homocysteine <=> Tetrahydrofolate + L-Methionine (R00946, EC 2.1.1.13). Catalysed by 5-methyltetrahydrofolate--homocysteine methyltransferase: metH (Dia5BBH33_11500).
5,10-Methylenetetrahydrofolate <=> Dihydrofolate. dUMP + 5,10-Methylenetetrahydrofolate <=> Dihydrofolate + dTMP (R02101, EC 2.1.1.45). Catalysed by thymidylate synthase: thyA (Dia5BBH33_00450).
Dihydrofolate <=> Tetrahydrofolate. Tetrahydrofolate + NAD+ <=> Dihydrofolate + NADH + H+ (R00936, EC 1.5.1.3). Catalysed by dihydrofolate reductase: folA (Dia5BBH33_00460).
Dihydrofolate <=> Tetrahydrofolate. Tetrahydrofolate + NADP+ <=> Dihydrofolate + NADPH + H+ (R00939, EC 1.5.1.3). Catalysed by dihydrofolate reductase: folA.
5,10-Methylenetetrahydrofolate => 5-Methyltetrahydrofolate. 5-Methyltetrahydrofolate + NAD+ <=> 5,10-Methylenetetrahydrofolate + NADH + H+ (R07168, EC 1.5.1.54). Catalysed by methylenetetrahydrofolate reductase (NADH): Dia5BBH33_11510.
Folinic acid => 5,10-Methenyltetrahydrofolate. ATP + Folinic acid + H+ <=> ADP + Orthophosphate + 5,10-Methenyltetrahydrofolate (R02301, EC 6.3.3.2). Catalysed by 5-formyltetrahydrofolate cyclo-ligase: Dia5BBH33_06160.
5,10-Methenyltetrahydrofolate => Tetrahydrofolate. 5'-Phosphoribosylglycinamide + 5,10-Methenyltetrahydrofolate + H2O <=> 5'-Phosphoribosyl-N-formylglycinamide + Tetrahydrofolate (R04326, EC 2.1.2.2). Catalysed by phosphoribosylglycinamide formyltransferase 1: purN (Dia5BBH33_04780).
10-Formyltetrahydrofolate <=> Tetrahydrofolate. 10-Formyltetrahydrofolate + 5'-Phosphoribosylglycinamide <=> Tetrahydrofolate + 5'-Phosphoribosyl-N-formylglycinamide (R04325, EC 2.1.2.2). Catalysed by phosphoribosylglycinamide formyltransferase 1: purN.
10-Formyltetrahydrofolate <=> Tetrahydrofolate. 10-Formyltetrahydrofolate + 1-(5'-Phosphoribosyl)-5-amino-4-imidazolecarboxamide <=> Tetrahydrofolate + 1-(5'-Phosphoribosyl)-5-formamido-4-imidazolecarboxamide (R04560, EC 2.1.2.3). Catalysed by phosphoribosylaminoimidazolecarboxamide formyltransferase / IMP cyclohydrolase: purH (Dia5BBH33_04790).
L-Homocysteine => L-Methionine. S-Methyl-L-methionine + L-Homocysteine <=> 2 L-Methionine (R11063, EC 2.1.1.10). Catalysed by homocysteine S-methyltransferase: ybgG (Dia5BBH33_00020).
Folate => Tetrahydrofolate. Tetrahydrofolate + 2 NAD+ <=> Folate + 2 NADH + 2 H+ (R00937, EC 1.5.1.3). Catalysed by dihydrofolate reductase: folA.
Folate => Tetrahydrofolate. Tetrahydrofolate + 2 NADP+ <=> Folate + 2 NADPH + 2 H+ (R00940, EC 1.5.1.3). Catalysed by dihydrofolate reductase: folA.
Folate <=> Dihydrofolate. Dihydrofolate + NAD+ <=> Folate + NADH + H+ (R02235, EC 1.5.1.3). Catalysed by dihydrofolate reductase: folA.
Folate <=> Dihydrofolate. Dihydrofolate + NADP+ <=> Folate + NADPH + H+ (R02236, EC 1.5.1.3). Catalysed by dihydrofolate reductase: folA.

This pathway is One carbon pool by folate - Dialister hominis.
KEGG pathway dho00670
Class: Metabolism > Metabolism of cofactors and vitamins

Modules complete in this genome:
Tetrahydrofolate biosynthesis, GTP => THF (M00126)
C1-unit interconversion, prokaryotes (M00140)
